MapMan bin: Lipid metabolism > fatty acid biosynthesis > mitochondrial fatty acid synthase (mtFAS) system > malonyl-CoA synthetase (mtMCS)
Species: Schrenkiella parvula
Database: MapMan bin assignment (PLAZA 5.0)
Identifier: 5.1.5.3
Parent bin: Lipid metabolism > fatty acid biosynthesis > mitochondrial fatty acid synthase (mtFAS) system

Genes assigned to this bin (1):
- Sp3g14530
